Riboflavin metabolism - Parabacteroides absconsus
KEGG pathway pabc00740
Organism: Parabacteroides absconsus (Prokaryotes > Bacteria > Bacteroidota > Parabacteroides)
The steps and any description are KEGG's general ones. This genome's genes are matched to them by orthology.
Only part of this genome's gene assignments is listed here.
Class: Metabolism > Metabolism of cofactors and vitamins

Reactions:
- 2,5-Diamino-6-(5-phospho-D-ribosylamino)pyrimidin-4(3H)-one => 5-Amino-6-(5'-phosphoribosylamino)uracil. 2,5-Diamino-6-(5-phospho-D-ribosylamino)pyrimidin-4(3H)-one + H2O <=> 5-Amino-6-(5'-phosphoribosylamino)uracil + Ammonia (R03459, EC 3.5.4.26). Catalysed by diaminohydroxyphosphoribosylaminopyrimidine deaminase / 5-amino-6-(5-phosphoribosylamino)uracil reductase: ribD (NEE14_009110).
- 5-Amino-6-(5'-phosphoribosylamino)uracil => 5-Amino-6-(5'-phospho-D-ribitylamino)uracil. 5-Amino-6-(5'-phospho-D-ribitylamino)uracil + NADP+ <=> 5-Amino-6-(5'-phosphoribosylamino)uracil + NADPH + H+ (R03458, EC 1.1.1.193). Catalysed by diaminohydroxyphosphoribosylaminopyrimidine deaminase / 5-amino-6-(5-phosphoribosylamino)uracil reductase: ribD.
- 5-Amino-6-(1-D-ribitylamino)uracil + L-3,4-Dihydroxybutan-2-one 4-phosphate => 6,7-Dimethyl-8-(D-ribityl)lumazine. 5-Amino-6-(1-D-ribitylamino)uracil + L-3,4-Dihydroxybutan-2-one 4-phosphate <=> 6,7-Dimethyl-8-(D-ribityl)lumazine + 2 H2O + Orthophosphate (R04457, EC 2.5.1.78). Catalysed by 6,7-dimethyl-8-ribityllumazine synthase: ribH (NEE14_008060).
- Dimethylallyl diphosphate => Dimethylallyl phosphate. Dimethylallyl diphosphate + H2O <=> Dimethylallyl phosphate + Orthophosphate (R12896, EC 3.6.1.-). Catalysed by ADP-ribose diphosphatase: NEE14_012980.
